Methionine Metabolism in Paenibacillus gorillae
Subsystem of EMBL GEMs Paenibacillus gorillae, a genome-scale metabolic model of Paenibacillus gorillae. It holds 21 reactions and 18 genes.
The model file names no subsystems; reactions are grouped by the subsystem or pathway that their identifiers have in BiGG, VMH, KEGG or MetaCyc, so a group may be only a fragment of its pathway.

1. Adenosylhomocysteinase, EC 3.3.1.1
   S-Adenosyl-L-homocysteine + H2O ⇌ Adenosine + L-Homocysteine  (cytosol)
   Genes: WP_042159789.1

2. Cystathionine beta synthase, EC 4.2.1.22
   L-Homocysteine + L-Serine → L-Cystathionine + H2O  (cytosol)
   Genes: WP_042160969.1 or WP_042165987.1

3. Cystathionine g lyase, EC 4.4.1.1
   L-Cystathionine + H2O → 2-Oxobutanoate + L-Cysteine + Ammonium  (cytosol)
   Genes: WP_042165227.1

4. Metb1, EC 2.5.1.48
   L-Cysteine + O Acetyl L homoserine → Acetate + L-Cystathionine + H+  (cytosol)
   Genes: WP_042163964.1

5. Cystathionine b-lyase, EC 4.4.1.8
   L-Cystathionine + H2O → L-Homocysteine + Ammonium + Pyruvate  (cytosol)
   Genes: WP_042159727.1 or WP_042165224.1 or WP_042165227.1

6. Methionine synthase, EC 2.1.1.13
   5-Methyltetrahydrofolate + L-Homocysteine → H+ + L-Methionine + 5,6,7,8-Tetrahydrofolate  (cytosol)
   Genes: WP_042161884.1 or WP_042164222.1 or WP_042166748.1

7. Methionine adenosyltransferase, EC 2.5.1.6
   ATP + H2O + L-Methionine → S-Adenosyl-L-methionine + Phosphate + Diphosphate  (cytosol)
   Genes: WP_042170109.1

8. Methionine oxidation (spontaneous)
   Hydrogen peroxide + L-Methionine → H2O + L-Methionine Sulfoxide  (cytosol)
   Genes: none (spontaneous)

9. L-methionine-S-oxide reductase, EC 1.8.4.14
   L-Methionine Sulfoxide + Reduced thioredoxin → H2O + L-Methionine + Oxidized thioredoxin  (cytosol)
   Genes: WP_042159590.1 or WP_042168481.1 or (WP_042162829.1 and WP_042168481.1)

10. Methionine oxidation 2 (spontaneous)
   Hydrogen peroxide + L-Methionine → H2O + L-methionine-R-sulfoxide  (cytosol)
   Genes: none (spontaneous)

11. L-methionine-R-sulfoxide reductase, EC 1.8.4.14
   L-methionine-R-sulfoxide + Reduced thioredoxin → H2O + L-Methionine + Oxidized thioredoxin  (cytosol)
   Genes: WP_042159590.1

12. METS, EC 2.1.1.13
   5-Methyltetrahydrofolate + L-Homocysteine → L-Methionine + 5,6,7,8-Tetrahydrofolate  (cytosol)
   Genes: WP_042161884.1 or WP_042166748.1

13. O-succinylhomoserine lyase (L-cysteine), EC 2.5.1.48
   L-Cysteine + O-Succinyl-L-homoserine → L-Cystathionine + H+ + Succinate  (cytosol)
   Genes: WP_042163964.1

14. S-adenosylhomocysteine nucleosidase, EC 3.2.2.9
   S-Adenosyl-L-homocysteine + H2O → Adenine + S-Ribosyl-L-homocysteine  (cytosol)
   Genes: WP_042160022.1

15. 1 2 dihydroxy 3 keto 5 methylthiopentene dioxygenase  2 keto 4 methylthiobutyrate
   O2 + 1 2 dihydroxy 3 keto 5 methylthiopentene → Formate + 2-keto-4-methylthiobutyrate  (cytosol)
   Genes: WP_042161886.1

16. Homoserine O trans acetylase, EC 2.3.1.31
   Acetyl-CoA + L-Homoserine ⇌ CoA + O Acetyl L homoserine  (cytosol)
   Genes: WP_042165669.1

17. O acetylhomoserine  thiol  lyase, EC 2.5.1.49
   Hydrogen sulfide + O Acetyl L homoserine → Acetate + H+ + L-Homocysteine  (cytosol)
   Genes: WP_042163964.1 or WP_042165669.1

18. Homoserine O-succinyltransferase, EC 2.3.1.46
   L-Homoserine + Succinyl-CoA → CoA + O-Succinyl-L-homoserine  (cytosol)
   Genes: WP_042165228.1

19. O succinylhomoserine lyase  H2S, EC 2.5.1.-, 2.5.1.48
   Hydrogen sulfide + O-Succinyl-L-homoserine → L-Homocysteine + Succinate  (cytosol)
   Genes: WP_042165227.1

20. O-succinylhomoserine lyase (H2S), EC 2.5.1.48
   Hydrogen sulfide + O-Succinyl-L-homoserine → H+ + L-Homocysteine + Succinate  (cytosol)
   Genes: WP_042163964.1 or WP_042165669.1

21. O succinylhomoserine lyase  elimination   reversible, EC 4.2.99.9
   H2O + O-Succinyl-L-homoserine → 2-Oxobutanoate + H+ + Ammonium + Succinate  (cytosol)
   Genes: WP_042163964.1 or WP_042165227.1

Genes: WP_042159789.1, WP_042160022.1, WP_042163964.1, WP_042165669.1, WP_042165227.1, WP_042159727.1, WP_042165224.1, WP_042160969.1, WP_042165987.1, WP_042161886.1, WP_042165228.1, WP_042170109.1, WP_042161884.1, WP_042164222.1, WP_042166748.1, WP_042159590.1, WP_042168481.1, WP_042162829.1